Sulfate assimilation in Nothoprocta pentlandii

Class: Sulfur metabolism. Proteins placed by automatic annotation (unreviewed entries).

Other members. Genes: Papss1 (NOTPEN_R00609, A0A7K6ZSB4), Papss2 (NOTPEN_R08064, A0A7K7A125)
